MapMan bin: Cell cycle organisation > cytokinesis > preprophase microtubule organization > TON1-TRM-PP2A (TTP) preprophase band formation complex > scaffolding component PP2A-phosphatase
Species: Oryza sativa ssp. indica
Database: MapMan bin assignment (PLAZA 5.0)
Identifier: 13.4.1.2.4
Parent bin: Cell cycle organisation > cytokinesis > preprophase microtubule organization > TON1-TRM-PP2A (TTP) preprophase band formation complex

Genes assigned to this bin (1):
- OsR498G0916826000.01
